Organism: Anthoceros agrestis
Source: MapMan bin assignment (PLAZA 5.0)

Genes assigned to this bin (1):
- AagrBONN_evm.TU.Sc2ySwM_117.2492

MapMan bin: Cell cycle organisation > cell cycle control > regulation > regulatory helicase (RTEL)
Identifier: 13.1.2.6
Parent bin: Cell cycle organisation > cell cycle control > regulation
